Pyruvate metabolism in Anaerostipes hadrus ERR1022288
Subsystem of AGORA2 Anaerostipes hadrus ERR1022288, a genome-scale metabolic model of Anaerostipes hadrus ERR1022288, version 2.01. It holds 18 reactions and 29 genes.

- Aminoacetaldehyde + Water + Nicotinamide adenine dinucleotide <=> Glycine + 2 proton + Nicotinamide adenine dinucleotide - reduced in the cytosol. aldehyde dehydrogenase (aminoacetaldehyde, nad[c]) (EC 1.2.1.3), encoded by ERR1022288.contigs.RAST.CDS.961.
- D-Glyceraldehyde + proton + Nicotinamide adenine dinucleotide - reduced <=> Glycerol + Nicotinamide adenine dinucleotide in the cytosol. alcohol dehydrogenase (glycerol) (EC 1.1.1.1), encoded by ERR1022288.contigs.RAST.CDS.1464 or ERR1022288.contigs.RAST.CDS.2194.
- butanol + Nicotinamide adenine dinucleotide <=> Butanal + proton + Nicotinamide adenine dinucleotide - reduced in the cytosol. alcohol dehydrogenase (butanol) (EC 1.1.1.-), encoded by unknown gene and (ERR1022288.contigs.RAST.CDS.1668 or ERR1022288.contigs.RAST.CDS.186 or ERR1022288.contigs.RAST.CDS.2227).
- glycerone + Phosphoenolpyruvate => Dihydroxyacetone phosphate + Pyruvate in the cytosol. Dihydroxyacetone phosphotransferase (EC 2.7.1.121), encoded by ERR1022288.contigs.RAST.CDS.2226 or ERR1022288.contigs.RAST.CDS.2225.
- Dihydroxyacetone phosphate => methylglyoxal + hydrogenphosphate in the cytosol. Methylglyoxal Synthase (EC 4.2.3.3), encoded by ERR1022288.contigs.RAST.CDS.1230.
- Reduced glutathione + methylglyoxal => (R)-S-lactoylglutathionate(1-) in the cytosol. Lactoylglutathione Lyase (EC 4.4.1.5), encoded by ERR1022288.contigs.RAST.CDS.812.
- Water + (R)-S-lactoylglutathionate(1-) => Reduced glutathione + proton + D-lactate in the cytosol. Hydroxyacylglutathione Hydrolase (EC 3.1.2.6), encoded by ERR1022288.contigs.RAST.CDS.981.
- D-lactate + Nicotinamide adenine dinucleotide <=> proton + Nicotinamide adenine dinucleotide - reduced + Pyruvate in the cytosol. D-Lactate Dehydrogenase (EC 1.1.1.28), no gene assigned.
- Coenzyme A + Pyruvate => Acetyl-CoA + Formate in the cytosol. pyruvate formate lyase (EC 2.3.1.54), encoded by (ERR1022288.contigs.RAST.CDS.1563 or ERR1022288.contigs.RAST.CDS.2301 or ERR1022288.contigs.RAST.CDS.1049 or ERR1022288.contigs.RAST.CDS.549) or (ERR1022288.contigs.RAST.CDS.1562 or ERR1022288.contigs.RAST.CDS.550 or ERR1022288.contigs.RAST.CDS.1050 or ERR1022288.contigs.RAST.CDS.2302).
- Acetyl-CoA + Carboxybiotin-carboxyl-carrier protein => Holocarboxylase (biotin covalent bound to Lys residue of apoC) + Malonyl-CoA in the cytosol. Acetyl-CoA:carbon-dioxide ligase (ADP-forming) (EC 6.4.1.2), encoded by ERR1022288.contigs.RAST.CDS.1505 and ERR1022288.contigs.RAST.CDS.1504.
- Acetyl-CoA + Carbon dioxide + Reduced ferredoxin <=> Coenzyme A + Oxidized ferredoxin + proton + Pyruvate in the cytosol. Pyruvate-flavodoxin oxidoreductase (EC 1.2.7.-) (EC 1.2.7.1), encoded by ERR1022288.contigs.RAST.CDS.2082.
- Acetyl-CoA + hydrogenphosphate <=> Acetyl phosphate + Coenzyme A in the cytosol. phosphotransacetylase (EC 2.3.1.8), encoded by ERR1022288.contigs.RAST.CDS.1263.
- Acetate + ATP <=> Acetyl phosphate + ADP in the cytosol. acetate kinase (EC 2.7.2.1), encoded by ERR1022288.contigs.RAST.CDS.1262.
- Acetyl phosphate + Water => Acetate + proton + hydrogenphosphate in the cytosol. acylphosphatase (2) (EC 3.6.1.7), encoded by ERR1022288.contigs.RAST.CDS.1270.
- 2 Ferricytochrome c + L-lactate => 2 Ferrocytochrome C + 2 proton + Pyruvate in the cytosol. L-Lactate dehydrogenase, irreversible, encoded by ERR1022288.contigs.RAST.CDS.2389 or ERR1022288.contigs.RAST.CDS.1640 or ERR1022288.contigs.RAST.CDS.816.
- L-lactate + Ubiquinone-8 => Pyruvate + Ubiquinol-8 in the cytosol. L-Lactate dehydrogenase (ubiquinone) (EC 1.1.2.3), encoded by ERR1022288.contigs.RAST.CDS.816 or ERR1022288.contigs.RAST.CDS.1640 or ERR1022288.contigs.RAST.CDS.2389.
- L-lactate + Menaquinone 8 => Menaquinol 8 + Pyruvate in the cytosol. L-Lactate dehydrogenase (menaquinone) (EC 1.1.2.3), encoded by ERR1022288.contigs.RAST.CDS.2389 or ERR1022288.contigs.RAST.CDS.816 or ERR1022288.contigs.RAST.CDS.1640.
- L-malate + Nicotinamide adenine dinucleotide phosphate => Carbon dioxide + Nicotinamide adenine dinucleotide phosphate - reduced + Pyruvate in the cytosol. Malic Enzyme (NADP) (EC 1.1.1.40), encoded by ERR1022288.contigs.RAST.CDS.2305.